GMP biosynthesis in Prosthecochloris aestuarii DSM 271

Class: Purine metabolism. Proteins placed by automatic annotation (unreviewed entries).

Sub-pathway: GMP from XMP (L-Gln route)
Step 1 of 1: GMP synthase (glutamine-hydrolyzing) (EC 6.3.5.2). Genes: guaA (Paes_0315, B4S4C4)
  XMP + L-glutamine + ATP + H2O = GMP + L-glutamate + AMP + diphosphate + 2 H(+) [RHEA:11680]
